MapMan bin: Chromatin organisation > chromatin structure > DNA bending
Species: Allium sativum
Database: MapMan bin assignment (PLAZA 5.0)
Identifier: 12.1.3
Parent bin: Chromatin organisation > chromatin structure
Child terms with annotated genes: Chromatin organisation > chromatin structure > DNA bending > architectural protein (HMG-B) (21)

Chromatin organisation > chromatin structure > DNA bending > architectural protein (HMG-B) (21):
Asa2G01012, Asa2G03851, Asa2G04975, Asa2G05210, Asa2G05211, Asa2G05212, Asa3G02017, Asa3G02102, Asa3G02698, Asa3G02701, Asa4G00240, Asa4G05488, Asa5G01668, Asa5G05929, Asa6G00540, Asa6G03811, Asa6G04154, Asa7G06430, Asa7G06431, Asa7G07432, Asa8G04505
